# Thermosynechococcus sp. PKX95

Carbohydrate-active enzymes of this genome, by CAZy family (locus or protein name [GenBank protein]).
Taxonomy ID: 3074088
Lineage: cellular organisms; Bacteria; Bacillati; Cyanobacteriota/Melainabacteria group; Cyanobacteriota; Cyanophyceae; Acaryochloridales; Thermosynechococcaceae; Thermosynechococcus; unclassified Thermosynechococcus
Glycoside Hydrolases (GH) in 15 proteins; GlycosylTransferases (GT) in 55 proteins; Carbohydrate Esterases (CE) in 4 proteins; Carbohydrate-Binding Modules (CBM) in 1 proteins

GH3
  RHH81_01935 [WNC32887.1]
GH10
  RHH81_06510 [WNC31300.1]
GH23
  RHH81_04825 [WNC33431.1]
GH38
  RHH81_00630 [WNC32642.1]
GH57
  RHH81_06960 [WNC31385.1]
  RHH81_07215 [WNC31433.1]
  RHH81_08745 [WNC31728.1]
GH77
  RHH81_01400 (MalQ) [WNC32786.1]
GH102
  RHH81_05900 [WNC33638.1]
GH104
  RHH81_02265 [WNC32945.1]
GH116
  RHH81_04280 [WNC33325.1]
GH176
  RHH81_11845 [WNC32310.1]
GHnc
  RHH81_09780 [WNC31921.1]
  RHH81_04900 [WNC33444.1]
GT2
  RHH81_00930 [WNC32698.1]
  RHH81_11515 [WNC32248.1]
  RHH81_00180 (fragment) [WNC32559.1]
  RHH81_08395 [WNC31663.1]
  RHH81_10745 [WNC32102.1]
  RHH81_10095 [WNC31979.1]
  RHH81_00515 [WNC32621.1]
  RHH81_00175 [WNC32558.1]
  RHH81_06745 [WNC31345.1]
  RHH81_06670 [WNC31330.1]
  RHH81_11510 [WNC32247.1]
  RHH81_03900 [WNC33252.1]
  RHH81_03385 [WNC33157.1]
  RHH81_05800 [WNC33619.1]
  RHH81_02290 [WNC32950.1]
  RHH81_03905 [WNC33253.1]
  RHH81_05795 [WNC33618.1]
  RHH81_05830 [WNC33625.1]
  RHH81_04910 [WNC33446.1]
GT4
  RHH81_12840 [WNC32502.1]
  RHH81_07610 [WNC31511.1]
  RHH81_09915 [WNC31945.1]
  RHH81_00430 [WNC32604.1]
  RHH81_06735 [WNC31343.1]
  RHH81_09920 [WNC31946.1]
  RHH81_03935 [WNC33259.1]
  RHH81_03915 [WNC33255.1]
  RHH81_03465 (fragment) [WNC33170.1]
  RHH81_03910 [WNC33254.1]
  RHH81_01910 [WNC32882.1]
GT5
  RHH81_01115 (GlgA) [WNC32731.1]
GT9
  RHH81_08055 [WNC31598.1]
GT11
  RHH81_05790 [WNC33617.1]
GT19
  RHH81_00485 (LpxB) [WNC32615.1]
GT21
  RHH81_06330 (HpnI) [WNC33723.1]
GT26
  RHH81_07805 [WNC31549.1]
  RHH81_04145 [WNC33299.1]
GT28
  RHH81_11585 (MurG) [WNC32261.1]
GT35
  RHH81_09255 [WNC31821.1]
  RHH81_11790 (GlgP) [WNC32300.1]
  RHH81_05165 [WNC33497.1]
GT39
  RHH81_12500 [WNC32437.1]
GT41
  RHH81_00145 [WNC32553.1]
  RHH81_03450 [WNC33167.1]
GT51
  RHH81_11880 [WNC32317.1]
  RHH81_10300 [WNC33780.1]
GT119
  RHH81_07720 [WNC31532.1]
  RHH81_09880 (RodA) [WNC31938.1]
  RHH81_05470 (RodA) [WNC33555.1]
GT121
  RHH81_08630 [WNC31705.1]
GT122
  RHH81_03930 (fragment) [WNC33258.1]
GTnc
  RHH81_00665 (PseG) [WNC32648.1]
  RHH81_02755 [WNC33040.1]
  RHH81_05785 [WNC33616.1]
  RHH81_03920 [WNC33256.1]
CE4
  RHH81_08230 [WNC31631.1]
  RHH81_02240 [WNC32940.1]
CE9
  RHH81_09325 (NagA) [WNC31835.1]
CE11
  RHH81_11480 (LpxC) [WNC32241.1]
CBM48+GH13
  RHH81_12820 (GlgB) [WNC32499.1]